Thiamine metabolism - Dyella jiangningensis
KEGG pathway dji00730
Organism: Dyella jiangningensis (Prokaryotes > Bacteria > other Gammaproteobacteria > Dyella)
Projected from a reference pathway through KEGG orthologs, so not all of it need apply to this organism.
Class: Metabolism > Metabolism of cofactors and vitamins

Thiamine biosynthesis, prokaryotes, AIR (+ DXP/tyrosine) => TMP/TPP (module M00127, partly present)
1. Sulfur-carrier protein => Adenylyl-[sulfur-carrier protein]. Reaction R07459. No gene is listed for this step.
2. Adenylyl-[sulfur-carrier protein] => Thiocarboxy-[sulfur-carrier protein]. Reaction R07461. No gene is listed for this step.
3. New starting compound: L-Tyrosine => Iminoglycine. Reaction R10246. No gene is listed for this step.
4. 1-Deoxy-D-xylulose 5-phosphate + Iminoglycine + Thiocarboxy-[sulfur-carrier protein] => 2-[(2R,5Z)-2-Carboxy-4-methylthiazol-5(2H)-ylidene]ethyl phosphate. 1-Deoxy-D-xylulose 5-phosphate + Iminoglycine + Thiocarboxy-[sulfur-carrier protein] <=> 2-[(2R,5Z)-2-Carboxy-4-methylthiazol-5(2H)-ylidene]ethyl phosphate + Sulfur-carrier protein + 2 H2O (R10247, EC 2.8.1.10). Catalysed by thiazole synthase: CH75_00345, CH75_23430.
5. 2-[(2R,5Z)-2-Carboxy-4-methylthiazol-5(2H)-ylidene]ethyl phosphate => 2-(2-Carboxy-4-methylthiazol-5-yl)ethyl phosphate. Reaction R09977. No gene is listed for this step.
6. New starting compound: Aminoimidazole ribotide => 4-Amino-2-methyl-5-(phosphooxymethyl)pyrimidine. Aminoimidazole ribotide + S-Adenosyl-L-methionine <=> 4-Amino-2-methyl-5-(phosphooxymethyl)pyrimidine + 5'-Deoxyadenosine + L-Methionine + Formate + CO (R03472, EC 4.1.99.17). Catalysed by phosphomethylpyrimidine synthase: CH75_22495.
7. 4-Amino-2-methyl-5-(phosphooxymethyl)pyrimidine => 4-Amino-5-hydroxymethyl-2-methylpyrimidine diphosphate. ATP + 4-Amino-2-methyl-5-(phosphooxymethyl)pyrimidine <=> ADP + 4-Amino-5-hydroxymethyl-2-methylpyrimidine diphosphate (R04509, EC 2.7.4.7). Catalysed by hydroxymethylpyrimidine/phosphomethylpyrimidine kinase: CH75_04160.
8. 4-Amino-5-hydroxymethyl-2-methylpyrimidine diphosphate + 2-(2-Carboxy-4-methylthiazol-5-yl)ethyl phosphate => Thiamin monophosphate. 4-Amino-5-hydroxymethyl-2-methylpyrimidine diphosphate + 2-(2-Carboxy-4-methylthiazol-5-yl)ethyl phosphate <=> Thiamin monophosphate + Diphosphate + CO2 (R10712, EC 2.5.1.3). Catalysed by thiamine-phosphate pyrophosphorylase: CH75_22620.
9. Thiamin monophosphate => Thiamin diphosphate. ATP + Thiamin monophosphate <=> ADP + Thiamin diphosphate (R00617, EC 2.7.4.16). Catalysed by thiamine-monophosphate kinase: CH75_01660.

Thiamine salvage pathway, HMP/HET => TMP (module M00899, partly present)
1. 5-(2-Hydroxyethyl)-4-methylthiazole => 4-Methyl-5-(2-phosphooxyethyl)thiazole. Reaction R04448. No gene is listed for this step.
2. New starting compound: 4-Amino-5-hydroxymethyl-2-methylpyrimidine => 4-Amino-2-methyl-5-(phosphooxymethyl)pyrimidine. ATP + 4-Amino-5-hydroxymethyl-2-methylpyrimidine <=> ADP + 4-Amino-2-methyl-5-(phosphooxymethyl)pyrimidine (R03471, EC 2.7.1.49). Catalysed by hydroxymethylpyrimidine/phosphomethylpyrimidine kinase: CH75_04160.
3. 4-Amino-2-methyl-5-(phosphooxymethyl)pyrimidine => 4-Amino-5-hydroxymethyl-2-methylpyrimidine diphosphate. Reaction R04509 (CH75_04160), as in step 7 of module M00127.
4. 4-Amino-5-hydroxymethyl-2-methylpyrimidine diphosphate + 4-Methyl-5-(2-phosphooxyethyl)thiazole => Thiamin monophosphate. 4-Amino-5-hydroxymethyl-2-methylpyrimidine diphosphate + 4-Methyl-5-(2-phosphooxyethyl)thiazole <=> Diphosphate + Thiamin monophosphate (R03223, EC 2.5.1.3). Catalysed by thiamine-phosphate pyrophosphorylase: CH75_22620.

Further reactions
Thiamin monophosphate => Thiamine. Thiamin monophosphate + H2O <=> Thiamine + Orthophosphate (R02135, EC 3.1.3.1, 3.1.3.100). Catalysed by alkaline phosphatase: CH75_21420; ribosome biogenesis GTPase / thiamine phosphate phosphatase: CH75_17200, CH75_17690.
Thiamin diphosphate => Thiamin monophosphate. Thiamin diphosphate + H2O <=> Thiamin monophosphate + Orthophosphate (R00615, EC 3.6.1.-). Catalysed by ribosome biogenesis GTPase / thiamine phosphate phosphatase: CH75_17200, CH75_17690.
Thiamin diphosphate => Thiamin triphosphate. Thiamin diphosphate + ADP <=> Thiamin triphosphate + AMP (R11319, EC 2.7.4.3). Catalysed by adenylate kinase: CH75_22565.
D-Glyceraldehyde 3-phosphate + Pyruvate => 1-Deoxy-D-xylulose 5-phosphate. Pyruvate + D-Glyceraldehyde 3-phosphate <=> 1-Deoxy-D-xylulose 5-phosphate + CO2 (R05636, EC 2.2.1.7). Catalysed by 1-deoxy-D-xylulose-5-phosphate synthase: CH75_01870.
